Organism: Ostreococcus lucimarinus
Source: MapMan bin assignment (Mercator4 X4, Ensembl Plants 39)

Component (1):
- OSTLU_28688 (predicted protein)

MSH3 component (1):
- OSTLU_49314 (hypothetical protein)

MSH6 component (1):
- OSTLU_40782 (hypothetical protein)

MapMan bin: DNA damage response > DNA repair mechanisms > mismatch repair (MMR) > MSH2-x mismatch repair heterodimers
Identifier: 14.5.4.1
Parent bin: DNA damage response > DNA repair mechanisms > mismatch repair (MMR)
Child terms with annotated genes: DNA damage response > DNA repair mechanisms > mismatch repair (MMR) > MSH2-x mismatch repair heterodimers > MSH2 component (1); DNA damage response > DNA repair mechanisms > mismatch repair (MMR) > MSH2-x mismatch repair heterodimers > MSH3 component (1); DNA damage response > DNA repair mechanisms > mismatch repair (MMR) > MSH2-x mismatch repair heterodimers > MSH6 component (1)
